Glutathione metabolism - Borrelia tanukii
KEGG pathway batn00480
Organism: Borrelia tanukii (Prokaryotes > Bacteria > Spirochaetota > Borreliella)
The steps and any description are KEGG's general ones. This genome's genes are matched to them by orthology.
Only part of this genome's gene assignments is listed here.
Class: Metabolism > Metabolism of other amino acids

Reactions
* Cys-Gly => Glycine + L-Cysteine. Cys-Gly + H2O <=> L-Cysteine + Glycine (R00899, EC 3.4.13.-). Catalysed by dipeptidase D: pepD (QIA26_03545).
* R-S-Cysteinylglycine => S-Substituted L-cysteine + Glycine. R-S-Cysteinylglycine + H2O <=> S-Substituted L-cysteine + Glycine (R04951, EC 3.4.13.-). Catalysed by dipeptidase D: pepD.
* NADP+ => NADPH. 6-Phospho-D-gluconate + NADP+ <=> D-Ribulose 5-phosphate + CO2 + NADPH + H+ (R01528, EC 1.1.1.44). Catalysed by 6-phosphogluconate dehydrogenase: gnd (QIA26_03305).
* NADP+ => NADPH. beta-D-Glucose 6-phosphate + NADP+ <=> D-Glucono-1,5-lactone 6-phosphate + NADPH + H+ (R02736, EC 1.1.1.363, 1.1.1.49). Catalysed by glucose-6-phosphate 1-dehydrogenase: zwf (QIA26_03720).
